Riboflavin biosynthesis in Pyrenophora teres f. teres 0-1

Class: Cofactor biosynthesis. Proteins placed by automatic annotation (unreviewed entries).

Sub-pathway: 2-hydroxy-3-oxobutyl phosphate from D-ribulose 5-phosphate
Step 1 of 1: 3,4-dihydroxy-2-butanone-4-phosphate synthase (EC 4.1.99.12). Genes: PTT_00801 (E3RCR2)
  D-ribulose 5-phosphate = (2S)-2-hydroxy-3-oxobutyl phosphate + formate + H(+) [RHEA:18457]

Sub-pathway: riboflavin from 2-hydroxy-3-oxobutyl phosphate and 5-amino-6-(D-ribitylamino)uracil
Step 1 of 2: 6,7-dimethyl-8-ribityllumazine synthase (EC 2.5.1.78). Genes: PTT_14575 (E3RYG2)
  (2S)-2-hydroxy-3-oxobutyl phosphate + 5-amino-6-(D-ribitylamino)uracil = 6,7-dimethyl-8-(1-D-ribityl)lumazine + phosphate + 2 H2O + H(+) [RHEA:26152]
